Organism: Sphingomonas taxi. Proteins placed by automatic annotation (unreviewed entries).

Member: preQ1 synthase (EC 1.7.1.13). Genes: queF (MC45_08415, A0A097EFS3)
  7-aminomethyl-7-carbaguanine + 2 NADP(+) = 7-cyano-7-carbaguanine + 2 NADPH + 3 H(+) [RHEA:13409]
Member: tRNA-guanosine(34) preQ1 transglycosylase (EC 2.4.2.29). Genes: tgt (MC45_16240, A0A097EJD1)
  7-aminomethyl-7-carbaguanine + guanosine(34) in tRNA = 7-aminomethyl-7-carbaguanosine(34) in tRNA + guanine [RHEA:24104]
Member: S-adenosylmethionine:tRNA ribosyltransferase-isomerase (EC 2.4.99.17). Genes: queA (MC45_16250, A0A097EJB6)
  7-aminomethyl-7-carbaguanosine(34) in tRNA + S-adenosyl-L-methionine = epoxyqueuosine(34) in tRNA + adenine + L-methionine + 2 H(+) [RHEA:32155]
Member: epoxyqueuosine reductase (EC 1.17.99.6). Genes: queG (MC45_10840, A0A097EGT3)
  epoxyqueuosine(34) in tRNA + AH2 = queuosine(34) in tRNA + A + H2O [RHEA:32159]

Pathway: tRNA-queuosine biosynthesis (trna modification) in Sphingomonas taxi.
